One subsystem of EMBL GEMs Pseudoalteromonas espejiana ATCC 29659, a genome-scale metabolic model of Pseudoalteromonas espejiana ATCC 29659: 6 reactions and 5 genes.
The model file names no subsystems; reactions are grouped by the subsystem or pathway that their identifiers have in BiGG, VMH, KEGG or MetaCyc, so a group may be only a fragment of its pathway.

1. 4 Hydroxyphenylpyruvateoxygen oxidoreductase, EC 1.13.11.27
   3-(4-Hydroxyphenyl)pyruvate + O2 → CO2 + Homogentisate  (cytosol)
   Genes: WP_089348256.1

2. Homogentisateoxygen 1 2 oxidoreductase  decyclizing, EC 1.13.11.5
   O2 + Homogentisate → H+ + 4 Maleylacetoacetate  (cytosol)
   Genes: WP_089349617.1

3. Maleylacetoacetate isomerase, EC 5.2.1.2
   4 Maleylacetoacetate → 4 Fumarylacetoacetate  (cytosol)
   Genes: WP_089349616.1

4. Fumarylacetoacetase, EC 3.7.1.2
   H2O + 4 Fumarylacetoacetate → Acetoacetate + Fumarate + H+  (cytosol)
   Genes: WP_089348257.1

5. 4 carboxy 2 hydroxymuconate 6 semialdehyde dehydrogenase, EC 1.2.1.60
   H2O + NAD+ + 2-Hydroxy-5-carboxymethylmuconate-Semialdehyde → 2 H+ + NADH + 5-Carboxymethyl-2-hydroxymuconate  (cytosol)

6. 2-hydroxyhepta-2,4-diene-1,7-dioate isomerase
   2-Hydroxyhepta-2-4-dienedioate ⇌ 2-Oxohept-3-ene-1,7-dioate  (cytosol)
   Genes: WP_089346838.1

Subsystem: Tyrosine metabolism